MapMan bin: Cell cycle organisation > cell cycle control > regulation
Species: Brassica napus
Database: MapMan bin assignment (PLAZA 5.0)
Identifier: 13.1.2
Parent bin: Cell cycle organisation > cell cycle control
Child terms with annotated genes: Cell cycle organisation > cell cycle control > regulation > MuvB/DREAM regulatory complexes (48); Cell cycle organisation > cell cycle control > regulation > key regulator (RBR) (5); Cell cycle organisation > cell cycle control > regulation > transcription factor (DEL) (9); Cell cycle organisation > cell cycle control > regulation > regulatory kinase (WEE1) (4); Cell cycle organisation > cell cycle control > regulation > regulatory factor (FBL17) (4); Cell cycle organisation > cell cycle control > regulation > regulatory helicase (RTEL) (3)

Cell cycle organisation > cell cycle control > regulation > MuvB/DREAM regulatory complexes (48):
- A01p08990
- A01p37940
- A02p38680
- A02p39600
- A03p00760
- A03p01160
- A03p10630
- A03p19910
- A03p58580
- A03p58630
- A04p27580
- A05p09810
- A05p27210
- A05p42260
- A06p36380
- A06p37400
- A07p00570
- A08p05400
- A08p19900
- A08p23700
- A09p06090
- A10p18570
- A10p32590
- A10p33210
- BNapus_Darmor_BZH_scaffold_114p00150
- C01p10530
- C02p01050
- C02p58190
- C02p59360
- C03p00980
- C03p01500
- C03p12240
- C03p23310
- C03p77740
- C04p12170
- C04p65080
- C05p41990
- C05p61840
- C07p01020
- C07p40950
- C07p42130
- C07p56570
- C08p05840
- C08p11100
- C09p06700
- C09p54420
- C09p73390
- C09p74120

Cell cycle organisation > cell cycle control > regulation > key regulator (RBR) (5):
A03p37570, A05p37080, C01p53050, C03p45560, C05p55510

Cell cycle organisation > cell cycle control > regulation > transcription factor (DEL) (9):
- A01p25470
- A02p02800
- A05p44660
- A06p19540
- C01p31920
- C02p07420
- C03p69030
- C08p23040
- C09p75240

Cell cycle organisation > cell cycle control > regulation > regulatory kinase (WEE1) (4):
- C08p00400
- A09p68450
- A08p37490
- C08p53070

Cell cycle organisation > cell cycle control > regulation > regulatory factor (FBL17) (4):
- A04p05190
- A09p47600
- C04p37930
- C08p29800

Cell cycle organisation > cell cycle control > regulation > regulatory helicase (RTEL) (3):
- A07p26410
- C06p28800
- C06p54320
